Ribosome biogenesis in eukaryotes - Nannochloropsis gaditana
KEGG pathway ngd03008
Organism: Nannochloropsis gaditana (Eukaryotes > Protists > Stramenopiles > Eustigmatophytes)
Projected from a reference pathway through KEGG orthologs, so not all of it need apply to this organism.
Class: Genetic Information Processing > Translation

[Genes]
* CSNK2B (NGA_2087400): casein kinase II subunit beta [K03115]
* UTP22 (NGA_0675120): U3 small nucleolar RNA-associated protein 22 [K14544]
* UTP22 (NGA_0675110): U3 small nucleolar RNA-associated protein 22 [K14544]
* NAN1 (NGA_0681400): NET1-associated nuclear protein 1 (U3 small nucleolar RNA-associated protein 17) [K14552]
* PWP2 (NGA_0691200): periodic tryptophan protein 2 [K14558]
* IMP3 (NGA_0487900): U3 small nucleolar ribonucleoprotein IMP3 [K14560]
* NOP56 (NGA_0134000): nucleolar protein 56 [K14564]
* SNU13 (NGA_0448500): U4/U6 small nuclear ribonucleoprotein SNU13 [K12845]
* DKC1 (NGA_0216500): H/ACA ribonucleoprotein complex subunit 4 [K11131; EC 5.4.99.-]
* GAR1 (NGA_0700400): H/ACA ribonucleoprotein complex subunit 1 [K11128]
* NAT10 (NGA_0334300): N-acetyltransferase 10 [K14521; EC 2.3.1.-]
* NUG1 (NGA_0680600): nuclear GTP-binding protein [K14538]
* NOB1 (NGA_0402700): RNA-binding protein NOB1 [K11883]
* TAF9 (NGA_0625500): transcription initiation factor TFIID subunit 9 / adenylate kinase [K18532; EC 2.7.4.3]
